Organism: Mus musculus (translated from human by orthology)

Regulation collected from pathway and interaction resources:
1. Prkcb (Protein kinase C beta type) acts on [this gene product] [HPRD, PhosphoPoint; PMID 15090600]
2. Foxp3 (Forkhead box protein P3) regulates transcription of [this gene product] [HTRIdb; PMID 20554955]
3. Binding partners, no direction known: G2e3 [HPRD, SPIKE; PMID 14667819]; Nr0b2 [KEGG]

Target: Lst1
Identifier: B8JJ61